Dehalogenimonas sp. 4OHTPN
==========================

Carbohydrate-active enzymes of this genome, by CAZy family (locus or protein name [GenBank protein]).
Taxonomy ID: 3166643
Lineage: cellular organisms; Bacteria; Bacillati; Chloroflexota; Dehalococcoidia; Dehalococcoidales; Dehalococcoidaceae; Dehalogenimonas; unclassified Dehalogenimonas
Glycoside Hydrolases (GH) in 4 proteins; GlycosylTransferases (GT) in 6 proteins; Carbohydrate Esterases (CE) in 1 proteins; Carbohydrate-Binding Modules (CBM) in 1 proteins

GH38 (1): ABV300_07125 [XCH32920.1]
GH57 (1): ABV300_05615 [XCH32647.1]
GH77 (1): ABV300_05620 (MalQ) [XCH32648.1]
GT2 (1): ABV300_05630 [XCH34185.1]
GT4 (2): ABV300_04625 [XCH32466.1]; ABV300_04735 [XCH32485.1]
GT5 (1): ABV300_03930 (GlgA) [XCH34038.1]
GT35 (1): ABV300_05625 (GlgP) (fragment) [XCH32649.1]
GT55 (1): ABV300_05055 [XCH32546.1]
CE14 (1): ABV300_04630 [XCH32467.1]
CBM48+GH13 (1): ABV300_05700 (GlgB) [XCH32662.1]